Sopen07g023590 targets
Solanum pennellii, PlantRegMap

Method: promoter scan with the factor's binding motif, no further support

Genes with the motif in their promoter (1156):
Sopen03g023880 Sopen00g012640 Sopen03g017220 Sopen07g017030 Sopen03g013750 Sopen08g012850 Sopen03g037830 Sopen00g006780 Sopen09g018200 Sopen10g023570 Sopen07g003150 Sopen00g001920 Sopen08g027700 Sopen04g018970 Sopen10g015760 Sopen04g033980 Sopen04g001600 Sopen06g020010 Sopen10g005310 Sopen00g012760 Sopen00g004120 Sopen08g021450 Sopen11g014380 Sopen04g030260 Sopen12g015740
Sopen12g012210 Sopen11g027130 Sopen02g027110 Sopen08g010750 Sopen11g021560 Sopen07g008830 Sopen02g036470 Sopen02g006540 Sopen00g002600 Sopen07g022370 Sopen08g005040 Sopen07g014160 Sopen11g004560 Sopen12g013070 Sopen01g020720 Sopen10g013500 Sopen05g014730 Sopen03g011200 Sopen10g024390 Sopen07g017290 Sopen01g006900 Sopen11g017830 Sopen02g012620 Sopen01g029820 Sopen04g017790
Sopen01g024020 Sopen10g028820 Sopen04g011290 Sopen02g002210 Sopen01g051090 Sopen06g002650 Sopen10g035000 Sopen07g005540 Sopen02g036520 Sopen02g030870 Sopen00g002760 Sopen04g020990 Sopen06g017730 Sopen05g008320 Sopen06g015030 Sopen06g015490 Sopen01g049800 Sopen12g017830 Sopen03g021440 Sopen03g014150 Sopen06g027210 Sopen05g008470 Sopen07g007650 Sopen08g014350 Sopen10g012820
Sopen06g010180 Sopen01g012860 Sopen02g009330 Sopen02g038120 Sopen05g016830 Sopen03g040950 Sopen09g034940 Sopen11g011760 Sopen07g009380 Sopen12g006000 Sopen03g041660 Sopen08g017040 Sopen03g023740 Sopen11g015840 Sopen01g019190 Sopen07g008280 Sopen00g014420 Sopen04g009320 Sopen10g015160 Sopen12g028540 Sopen05g006970 Sopen06g026630 Sopen00g013600 Sopen04g008170 Sopen08g006660
Sopen07g013330 Sopen05g017670 Sopen12g026210 Sopen00g006030 Sopen00g002610 Sopen01g019900 Sopen02g006370 Sopen10g025720 Sopen04g035040 Sopen03g025930 Sopen09g012580 Sopen05g027690 Sopen09g019100 Sopen07g001950 Sopen09g021180 Sopen03g003310 Sopen08g010820 Sopen01g011640 Sopen07g008070 Sopen11g015020 Sopen08g006050 Sopen02g001500 Sopen04g011860 Sopen12g034050 Sopen12g012340
Sopen07g022930 Sopen00g001720 Sopen01g003160 Sopen01g018760 Sopen09g030820 Sopen01g049670 Sopen04g008800 Sopen09g035260 Sopen04g010230 Sopen11g021890 Sopen06g033870 Sopen07g032240 Sopen10g015850 Sopen01g050470 Sopen02g008140 Sopen03g026920 Sopen10g008810 Sopen10g011220 Sopen00g002590 Sopen04g009990 Sopen06g001270 Sopen03g038400 Sopen11g029000 Sopen04g016170 Sopen07g033810
Sopen04g017190 Sopen11g021770 Sopen06g005170 Sopen01g002260 Sopen03g004820 Sopen01g034280 Sopen09g015950 Sopen00g009360 Sopen06g020950 Sopen04g015910 Sopen00g014200 Sopen09g018060 Sopen02g001270 Sopen12g019480 Sopen04g014840 Sopen05g022380 Sopen02g034330 Sopen12g020880 Sopen10g016100 Sopen11g016800 Sopen10g011730 Sopen06g016700 Sopen02g035680 Sopen01g053500 Sopen04g013040
Sopen03g012310 Sopen05g002120 Sopen05g025450 Sopen08g014050 Sopen04g032240 Sopen05g028880 Sopen02g006580 Sopen01g019580 Sopen00g001270 Sopen05g025370 Sopen07g023940 Sopen02g036460 Sopen08g007300 Sopen07g016820 Sopen03g018050 Sopen06g018030 Sopen03g036920 Sopen09g021590 Sopen03g004070 Sopen05g021490 Sopen05g033680 Sopen06g015610 Sopen10g023040 Sopen00g005560 Sopen06g029760
Sopen06g008520 Sopen08g007640 Sopen09g018180 Sopen06g005260 Sopen05g027400 Sopen12g012240 Sopen06g014450 Sopen12g026430 Sopen06g033220 Sopen00g002920 Sopen02g026790 Sopen09g010470 Sopen06g004740 Sopen07g011550 Sopen02g038410 Sopen09g009130 Sopen05g001380 Sopen06g008560 Sopen00g014400 Sopen02g011690 Sopen06g010950 Sopen10g010760 Sopen08g025000 Sopen03g038580 Sopen10g004740
Sopen01g039090 Sopen02g035320 Sopen08g015410 Sopen04g028150 Sopen00g014360 Sopen01g018540 Sopen12g017480 Sopen10g010260 Sopen05g016360 Sopen11g029970 Sopen08g018980 Sopen05g013720 Sopen04g011320 Sopen06g008510 Sopen11g018770 Sopen02g025900 Sopen09g029850 Sopen06g032460 Sopen07g021980 Sopen00g007130 Sopen07g009530 Sopen01g019970 Sopen08g025090 Sopen05g020420 Sopen12g020950
Sopen06g034270 Sopen10g021240 Sopen12g012610 Sopen07g025040 Sopen01g022470 Sopen06g028230 Sopen12g021870 Sopen10g023750 Sopen03g035750 Sopen10g034140 Sopen05g015530 Sopen03g034750 Sopen04g033390 Sopen12g021830 Sopen10g014520 Sopen09g012870 Sopen04g020660 Sopen01g048630 Sopen00g004390 Sopen05g014230 Sopen07g021220 Sopen01g009930 Sopen11g023100 Sopen00g004140 Sopen01g025550
Sopen00g005420 Sopen07g020470 Sopen07g014190 Sopen07g011780 Sopen04g027310 Sopen00g002710 Sopen00g003090 Sopen03g025910 Sopen04g017750 Sopen02g007340 Sopen12g030560 Sopen12g021980 Sopen07g010060 Sopen09g022240 Sopen03g034540 Sopen02g033770 Sopen04g022310 Sopen06g016360 Sopen09g022010 Sopen03g005130 Sopen03g032790 Sopen10g018590 Sopen06g008250 Sopen06g009310 Sopen01g046990
Sopen12g029970 Sopen12g012740 Sopen04g012780 Sopen00g003850 Sopen07g009520 Sopen09g004530 Sopen07g018940 Sopen01g038550 Sopen00g008600 Sopen07g025880 Sopen05g004590 Sopen01g039260 Sopen09g020510 Sopen11g005250 Sopen04g031540 Sopen11g004720 Sopen11g010100 Sopen00g001730 Sopen03g011860 Sopen03g006350 Sopen01g013570 Sopen00g006770 Sopen09g028920 Sopen01g025340 Sopen00g001870
Sopen12g028790 Sopen00g001580 Sopen04g012260 Sopen11g025550 Sopen05g020640 Sopen05g029030 Sopen04g029980 Sopen09g013530 Sopen04g009820 Sopen04g012590 Sopen06g001390 Sopen02g036510 Sopen10g007970 Sopen03g017200 Sopen01g040110 Sopen11g015940 Sopen01g027940 Sopen01g042550 Sopen02g035130 Sopen03g035400 Sopen08g018820 Sopen02g026770 Sopen05g024670 Sopen10g009300 Sopen11g029510
Sopen12g016740 Sopen02g018290 Sopen00g002200 Sopen03g018340 Sopen08g016090 Sopen01g041120 Sopen03g003660 Sopen01g039710 Sopen02g002300 Sopen07g016190 Sopen11g006890 Sopen01g050710 Sopen12g021500 Sopen06g014280 Sopen06g004910 Sopen10g014330 Sopen02g021500 Sopen06g002420 Sopen04g036230 Sopen07g014070 Sopen07g011280 Sopen01g036030 Sopen06g018370 Sopen06g010520 Sopen03g039730
Sopen00g001430 Sopen12g016080 Sopen02g037200 Sopen03g040940 Sopen01g039970 Sopen01g028960 Sopen03g018990 Sopen03g008570 Sopen01g019820 Sopen10g003660 Sopen04g003960 Sopen02g023580 Sopen09g020010 Sopen03g008330 Sopen07g021230 Sopen12g008440 Sopen12g011740 Sopen07g033880 Sopen07g014640 Sopen00g001410 Sopen03g017830 Sopen08g017760 Sopen03g031060 Sopen05g029470 Sopen00g011770
Sopen00g010570 Sopen09g017720 Sopen01g005940 Sopen01g019940 Sopen02g033720 Sopen11g004850 Sopen10g017240 Sopen02g016430 Sopen10g014740 Sopen10g021270 Sopen07g009490 Sopen08g008620 Sopen09g033340 Sopen09g020840 Sopen11g005670 Sopen06g009610 Sopen11g017690 Sopen08g002640 Sopen09g009210 Sopen06g010040 Sopen04g003850 Sopen04g010290 Sopen02g023940 Sopen04g033240 Sopen00g007010
Sopen09g019650 Sopen05g016800 Sopen12g001660 Sopen02g007040 Sopen06g009290 Sopen12g018770 Sopen08g011120 Sopen02g008380 Sopen10g006060 Sopen11g014100 Sopen03g011660 Sopen08g011340 Sopen06g012480 Sopen11g020640 Sopen04g006340 Sopen10g024970 Sopen01g021710 Sopen06g028190 Sopen12g034960 Sopen01g014500 Sopen11g021310 Sopen02g006110 Sopen06g012600 Sopen03g032730 Sopen03g008640
Sopen04g022420 Sopen06g030840 Sopen08g016080 Sopen05g005120 Sopen12g020030 Sopen03g005870 Sopen01g019530 Sopen11g026810 Sopen03g035700 Sopen04g035750 Sopen03g003280 Sopen03g015840 Sopen09g002050 Sopen03g025760 Sopen07g010440 Sopen03g005860 Sopen11g019090 Sopen00g003820 Sopen08g017990 Sopen06g015320 Sopen03g010010 Sopen12g025300 Sopen09g016070 Sopen07g032810 Sopen02g036130
Sopen02g037680 Sopen05g015010 Sopen08g012320 Sopen06g027200 Sopen05g012890 Sopen00g002330 Sopen03g032680 Sopen08g007900 Sopen10g032000 Sopen07g010860 Sopen09g026760 Sopen07g022130 Sopen01g051020 Sopen02g002950 Sopen03g001090 Sopen02g009990 Sopen03g016220 Sopen05g010110 Sopen00g002070 Sopen08g017190 Sopen07g009090 Sopen10g011020 Sopen06g027820 Sopen12g010840 Sopen11g011550
Sopen10g031200 Sopen05g023270 Sopen03g032670 Sopen12g014950 Sopen04g032760 Sopen04g020870 Sopen02g001690 Sopen05g010450 Sopen01g004740 Sopen08g007650 Sopen09g004660 Sopen11g006990 Sopen11g014890 Sopen06g031590 Sopen09g015180 Sopen01g017090 Sopen07g033250 Sopen08g030040 Sopen12g019900 Sopen00g005770 Sopen10g002090 Sopen04g034400 Sopen02g001020 Sopen10g025270 Sopen03g017750
Sopen02g001950 Sopen11g009800 Sopen03g015490 Sopen04g029320 Sopen05g018090 Sopen06g025550 Sopen02g005230 Sopen08g017470 Sopen09g029750 Sopen02g032970 Sopen03g039700 Sopen12g006990 Sopen09g016090 Sopen00g009670 Sopen09g014780 Sopen12g027590 Sopen06g012990 Sopen06g015050 Sopen11g023590 Sopen09g010890 Sopen01g046980 Sopen02g008820 Sopen06g022690 Sopen01g025540 Sopen04g012470
Sopen03g013200 Sopen03g031330 Sopen10g031760 Sopen08g027910 Sopen12g019080 Sopen00g005110 Sopen02g019720 Sopen12g024730 Sopen12g017310 Sopen01g010890 Sopen00g003790 Sopen08g006040 Sopen09g012850 Sopen03g024870 Sopen07g002540 Sopen01g019270 Sopen11g030500 Sopen04g016630 Sopen01g009350 Sopen03g027180 Sopen02g037620 Sopen01g026230 Sopen03g034400 Sopen04g029680 Sopen04g017650
Sopen00g012780 Sopen08g006600 Sopen01g015740 Sopen09g028350 Sopen05g020880 Sopen02g001610 Sopen05g020100 Sopen11g019430 Sopen05g023680 Sopen02g030530 Sopen10g035500 Sopen05g017780 Sopen10g013410 Sopen05g004030 Sopen06g009280 Sopen03g008260 Sopen01g037780 Sopen10g016760 Sopen10g010670 Sopen03g020250 Sopen06g015740 Sopen04g026080 Sopen02g022800 Sopen09g009080 Sopen09g016380
Sopen03g019080 Sopen10g005820 Sopen09g002140 Sopen04g009780 Sopen09g019570 Sopen03g014140 Sopen06g004090 Sopen02g014320 Sopen01g002350 Sopen08g010040 Sopen09g019580 Sopen05g013300 Sopen02g003190 Sopen08g019940 Sopen01g042020 Sopen00g013250 Sopen07g012650 Sopen03g036890 Sopen12g026140 Sopen12g034910 Sopen07g008310 Sopen12g003320 Sopen11g022670 Sopen06g020740 Sopen00g001990
Sopen08g027900 Sopen04g031100 Sopen09g032590 Sopen03g014020 Sopen03g040310 Sopen00g006320 Sopen06g035890 Sopen10g018860 Sopen04g016440 Sopen01g015690 Sopen03g032440 Sopen05g025840 Sopen05g028890 Sopen04g006080 Sopen03g009790 Sopen04g033020 Sopen03g013190 Sopen04g035030 Sopen11g019000 Sopen07g029140 Sopen04g016400 Sopen02g001750 Sopen02g004880 Sopen04g015790 Sopen04g011400
Sopen09g018240 Sopen00g001090 Sopen10g015750 Sopen09g017830 Sopen08g015510 Sopen03g003230 Sopen08g020660 Sopen08g029690 Sopen01g019390 Sopen09g004410 Sopen11g027360 Sopen10g020180 Sopen04g014430 Sopen00g001600 Sopen03g029040 Sopen00g011180 Sopen01g035740 Sopen04g021900 Sopen03g033860 Sopen11g017810 Sopen05g017710 Sopen10g015700 Sopen06g022790 Sopen02g002530 Sopen07g007720
Sopen12g004760 Sopen06g013680 Sopen11g027560 Sopen10g009040 Sopen03g003550 Sopen03g003130 Sopen03g013990 Sopen00g004850 Sopen01g042470 Sopen00g001860 Sopen03g013780 Sopen05g013380 Sopen10g009710 Sopen01g040560 Sopen06g006810 Sopen01g016690 Sopen00g007640 Sopen02g009690 Sopen12g031870 Sopen05g026150 Sopen11g013270 Sopen03g040800 Sopen03g034330 Sopen03g003510 Sopen11g019530
Sopen12g027540 Sopen09g010520 Sopen03g034180 Sopen08g014880 Sopen01g002700 Sopen00g004540 Sopen07g009450 Sopen10g014230 Sopen10g021910 Sopen07g019760 Sopen11g012640 Sopen00g002620 Sopen00g003830 Sopen04g030020 Sopen12g027850 Sopen11g019720 Sopen06g016710 Sopen04g021570 Sopen07g011490 Sopen03g019270 Sopen12g026530 Sopen10g010100 Sopen07g022490 Sopen06g005290 Sopen06g033280
Sopen06g033600 Sopen02g004530 Sopen04g008600 Sopen11g018480 Sopen06g031030 Sopen01g017280 Sopen01g047070 Sopen07g014080 Sopen03g002840 Sopen05g029180 Sopen07g005760 Sopen10g019960 Sopen12g017220 Sopen01g022480 Sopen01g051700 Sopen09g011420 Sopen07g013570 Sopen05g011440 Sopen05g013640 Sopen01g008090 Sopen08g017480 Sopen00g002220 Sopen12g028430 Sopen12g012300 Sopen07g011810
Sopen03g018530 Sopen01g048580 Sopen03g015660 Sopen10g001630 Sopen02g001560 Sopen07g015690 Sopen06g027050 Sopen03g005790 Sopen10g013610 Sopen11g015380 Sopen09g028010 Sopen10g009910 Sopen10g010410 Sopen01g009330 Sopen06g011090 Sopen01g029040 Sopen01g052650 Sopen12g011710 Sopen09g003120 Sopen01g011900 Sopen11g018960 Sopen01g019210 Sopen01g018580 Sopen05g019070 Sopen05g015400
Sopen07g017940 Sopen03g015240 Sopen05g016390 Sopen00g014120 Sopen00g006060 Sopen01g003880 Sopen10g015820 Sopen05g030710 Sopen07g007730 Sopen01g020830 Sopen03g017290 Sopen01g019840 Sopen10g016090 Sopen02g024220 Sopen00g012880 Sopen10g009920 Sopen01g023620 Sopen02g029040 Sopen07g002210 Sopen10g009580 Sopen04g010970 Sopen06g009300 Sopen04g008830 Sopen04g017560 Sopen04g003740
Sopen06g006800 Sopen07g017460 Sopen11g015920 Sopen02g011630 Sopen05g009620 Sopen05g019160 Sopen09g005400 Sopen00g004810 Sopen10g033550 Sopen08g006980 Sopen10g007000 Sopen08g011220 Sopen03g019660 Sopen06g025390 Sopen02g035760 Sopen06g006950 Sopen00g013150 Sopen09g014480 Sopen06g010120 Sopen10g013280 Sopen05g021090 Sopen07g020550 Sopen02g005270 Sopen07g011690 Sopen00g009390
Sopen02g020530 Sopen00g005760 Sopen09g011960 Sopen07g010320 Sopen03g023780 Sopen11g001020 Sopen04g016920 Sopen05g005110 Sopen04g009470 Sopen11g028850 Sopen05g024530 Sopen00g007440 Sopen02g029730 Sopen10g024940 Sopen08g029230 Sopen10g028840 Sopen07g008500 Sopen09g021850 Sopen05g009920 Sopen00g012330 Sopen09g011920 Sopen06g011360 Sopen12g018400 Sopen12g026230 Sopen03g040930
Sopen12g003060 Sopen09g011190 Sopen01g007300 Sopen01g018810 Sopen03g024140 Sopen06g004920 Sopen05g018590 Sopen01g034390 Sopen02g008280 Sopen04g010280 Sopen12g004060 Sopen07g006640 Sopen02g011580 Sopen04g004300 Sopen12g031380 Sopen06g003340 Sopen10g014070 Sopen12g015570 Sopen05g016890 Sopen08g013290 Sopen07g007610 Sopen07g009460 Sopen08g021940 Sopen10g026300 Sopen06g013040
Sopen11g028620 Sopen09g014840 Sopen00g001740 Sopen05g007190 Sopen11g028860 Sopen03g010590 Sopen01g018710 Sopen01g049660 Sopen10g015710 Sopen09g022230 Sopen10g021830 Sopen11g004970 Sopen08g019660 Sopen02g037730 Sopen07g026220 Sopen03g027580 Sopen01g015480 Sopen05g024120 Sopen05g010250 Sopen06g004880 Sopen02g028490 Sopen06g013590 Sopen02g034250 Sopen00g004290 Sopen00g010420
Sopen08g006630 Sopen00g003140 Sopen00g010650 Sopen05g032530 Sopen12g026240 Sopen04g017610 Sopen09g020480 Sopen05g016280 Sopen10g007790 Sopen07g006300 Sopen01g017460 Sopen07g021530 Sopen05g029090 Sopen06g009600 Sopen03g036770 Sopen04g008160 Sopen12g005820 Sopen04g027960 Sopen02g010170 Sopen00g007950 Sopen10g032740 Sopen04g008430 Sopen10g029960 Sopen11g029880 Sopen02g009770
Sopen09g035810 Sopen06g006360 Sopen12g015160 Sopen06g027480 Sopen08g007460 Sopen00g013680 Sopen03g026030 Sopen07g016060 Sopen04g004800 Sopen06g001560 Sopen05g012190 Sopen07g014390 Sopen12g015450 Sopen01g013100 Sopen12g009090 Sopen01g026390 Sopen03g016080 Sopen06g035340 Sopen00g010070 Sopen02g009050 Sopen05g021220 Sopen00g001610 Sopen09g005110 Sopen03g013770 Sopen11g027910
Sopen05g013160 Sopen06g003720 Sopen10g021970 Sopen02g002660 Sopen09g004360 Sopen10g033540 Sopen11g012280 Sopen00g002080 Sopen01g032410 Sopen02g007030 Sopen02g031050 Sopen06g016350 Sopen05g006920 Sopen08g003040 Sopen05g015100 Sopen00g002320 Sopen01g041960 Sopen05g024880 Sopen07g009500 Sopen05g025570 Sopen00g001180 Sopen03g039070 Sopen00g001440 Sopen10g024210 Sopen06g012350
Sopen05g012630 Sopen01g040540 Sopen09g005610 Sopen04g014200 Sopen09g013550 Sopen05g020330 Sopen05g014590 Sopen11g016150 Sopen00g005950 Sopen06g004120 Sopen04g016960 Sopen05g013550 Sopen06g009240 Sopen04g001740 Sopen05g017930 Sopen07g023920 Sopen11g013430 Sopen05g029730 Sopen11g012310 Sopen09g029210 Sopen01g050230 Sopen01g003780 Sopen07g028020 Sopen03g033800 Sopen08g013650
Sopen09g016250 Sopen05g026400 Sopen08g012260 Sopen06g005210 Sopen01g009860 Sopen03g014470 Sopen03g038840 Sopen01g016680 Sopen03g026150 Sopen00g001660 Sopen10g033980 Sopen00g014430 Sopen06g001970 Sopen10g011940 Sopen07g009020 Sopen00g012570 Sopen09g020470 Sopen00g006760 Sopen09g027290 Sopen00g010740 Sopen10g023050 Sopen03g006400 Sopen05g012780 Sopen02g034540 Sopen06g022600
Sopen11g021370 Sopen06g006890 Sopen04g007370 Sopen06g007170 Sopen01g018380 Sopen08g024750 Sopen01g019720 Sopen04g001270 Sopen01g023600 Sopen09g002540 Sopen02g026990 Sopen03g015080 Sopen09g009700 Sopen09g012980 Sopen09g013900 Sopen06g004310 Sopen04g010300 Sopen11g018630 Sopen01g014910 Sopen04g024510 Sopen03g021100 Sopen07g001960 Sopen02g005750 Sopen04g016990 Sopen07g009480
Sopen01g043350 Sopen01g009370 Sopen09g012670 Sopen06g013450 Sopen05g020000 Sopen06g015600 Sopen12g013780 Sopen01g039630 Sopen03g036330 Sopen05g019290 Sopen01g026430 Sopen08g015400 Sopen02g004570 Sopen04g025120 Sopen03g036830 Sopen07g013620 Sopen11g010620 Sopen09g018420 Sopen06g029210 Sopen09g026070 Sopen01g042910 Sopen05g013070 Sopen09g009650 Sopen06g010270 Sopen09g022310
Sopen12g032000 Sopen04g019080 Sopen10g009790 Sopen09g030190 Sopen03g034550 Sopen06g035190 Sopen08g017220 Sopen03g010850 Sopen05g005660 Sopen09g009640 Sopen11g018050 Sopen03g020660 Sopen09g013090 Sopen00g012900 Sopen11g028650 Sopen11g012360 Sopen06g033770 Sopen09g007380 Sopen09g015170 Sopen02g007540 Sopen00g013550 Sopen10g011370 Sopen05g013860 Sopen10g026850 Sopen12g011400
Sopen09g008890 Sopen02g002870 Sopen07g020080 Sopen00g002910 Sopen03g004920 Sopen01g025030 Sopen01g006610 Sopen04g012460 Sopen05g021940 Sopen02g007830 Sopen04g015980 Sopen06g011110 Sopen11g027590 Sopen05g003210 Sopen03g015780 Sopen11g003210 Sopen02g015870 Sopen05g024110 Sopen00g002230 Sopen02g005410 Sopen04g014590 Sopen03g001800 Sopen03g017860 Sopen10g008850 Sopen04g008670
Sopen00g005120 Sopen00g012500 Sopen10g030150 Sopen05g015360 Sopen09g015960 Sopen11g026720 Sopen05g011600 Sopen08g007570 Sopen06g023680 Sopen05g020550 Sopen03g001830 Sopen02g009480 Sopen11g030820 Sopen10g030140 Sopen01g002170 Sopen05g005640 Sopen01g043000 Sopen06g011100 Sopen01g053490 Sopen12g033990 Sopen00g010750 Sopen00g010820 Sopen08g014180 Sopen10g003170 Sopen09g032490
Sopen11g027690 Sopen01g028110 Sopen04g010320 Sopen12g013630 Sopen06g012070 Sopen02g005890
